Biosynthesis of unsaturated fatty acids - Ochrobactrum sp. MT180101
KEGG pathway ocr01040
Organism: Ochrobactrum sp. MT180101 (Prokaryotes > Bacteria > Alphaproteobacteria > Ochrobactrum)
Derived from the reference map by orthology, which does not show that the pathway is active here.
Class: Metabolism > Lipid metabolism

[Reactions]
* Palmitoyl-CoA => Hexadecanoic acid. Palmitoyl-CoA + H2O <=> CoA + Hexadecanoic acid (R01274, EC 3.1.2.2, 3.1.2.20, 3.1.2.-). Catalysed by acyl-CoA thioesterase I: HGK82_12885; acyl-CoA thioesterase II: tesB (HGK82_11290); acyl-CoA thioesterase: HGK82_08155.
